Ommochrome biosynthesis in Anopheles culicifacies

Class: Pigment biosynthesis. Proteins placed by automatic annotation (unreviewed entries).

Member: tryptophan 2,3-dioxygenase (EC 1.13.11.11). Genes: ACUA016271 (A0A182MEF9)
  L-tryptophan + O2 = N-formyl-L-kynurenine [RHEA:24536]
